Glycerol degradation via glycerol kinase pathway in Streptomyces davaonensis JCM 4913

Class: Polyol metabolism. Proteins placed by automatic annotation (unreviewed entries).

Sub-pathway: sn-glycerol 3-phosphate from glycerol
Step 1 of 1: glycerol kinase (EC 2.7.1.30). Genes: glpK1 (BN159_0197, K4QSF8), glpK1 (BN159_6922, K4R4X5), glpK2 (BN159_7194, K4RD27)
  glycerol + ATP = sn-glycerol 3-phosphate + ADP + H(+) [RHEA:21644]
